One subsystem of 16bestgem Heterosigma akashiwo, a genome-scale metabolic model of Heterosigma akashiwo: 3 reactions and 1 gene.

1. RXN2DNV-27
   UDP-α-D-galactose + α-D-GlcNAc-(1→2)-[α-D,D-Hep-(1→3)]3-α-D-Glu-(1→3)-[α-D-Glu-(1→6)]3-α-D,D-Hep-(1→3)-β-L-Fuc-(1→3)-α-D-GlcNAc-diphospho-ditrans,octacis-undecaprenol => β-D-Gal-(1→4)-α-D-GlcNAc-(1→2)-[α-D,D-Hep-(1→3)]3-α-D-Glu-(1→3)-[α-D-Glu-(1→6)]3-α-D,D-Hep-(1→3)-β-L-Fuc-(1→3)-α-D-GlcNAc-diphospho-ditrans,octacis-undecaprenol + H+ + UDP  (cytosol)
   Genes: H_akashiwo_Contig1589_1_1

2. RXN2DNV-30
   UDP-α-D-galactose + α-D-GlcNAc-(1→2)-β-D-Gal-(1→4)-[α-L-Fuc-(1→3)]-α-D-GlcNAc-(1→2)-[α-D,D-Hep-(1→3)]3-α-D-Glu-(1→3)-[α-D-Glu-(1→6)]3-α-D,D-Hep-(1→3)-β-L-Fuc-(1→3)-α-D-GlcNAc-diphospho-ditrans,octacis-undecaprenol => β-D-Gal-(1→4)-α-D-GlcNAc-(1→2)-β-D-Gal-(1→4)-[α-L-Fuc-(1→3)]-α-D-GlcNAc-(1→2)-[α-D,D-Hep-(1→3)]3-α-D-Glu-(1→3)-[α-D-Glu-(1→6)]3-α-D,D-Hep-(1→3)-β-L-Fuc-(1→3)-α-D-GlcNAc-diphospho-ditrans,octacis-undecaprenol + H+ + UDP  (cytosol)
   Genes: H_akashiwo_Contig1589_1_1

3. RXN2DNV-33
   UDP-α-D-galactose + β-D-GlcNAc-(1→3)-{β-D-Gal-(1→4)-[α-L-Fuc-(1→3)]-α-D-GlcNAc-(1→2)}2-[α-D,D-Hep-(1→3)]3-α-D-Glu-(1→3)-[α-D-Glu-(1→6)]3-α-D,D-Hep-(1→3)-β-L-Fuc-(1→3)-α-D-GlcNAc-diphospho-ditrans,octacis-undecaprenol => β-D-Gal-(1→4)-β-D-GlcNAc-(1→3)-{β-D-Gal-(1→4)-[α-L-Fuc-(1→3)]-α-D-GlcNAc-(1→2)}2-[α-D,D-Hep-(1→3)]3-α-D-Glu-(1→3)-[α-D-Glu-(1→6)]3-α-D,D-Hep-(1→3)-β-L-Fuc-(1→3)-α-D-GlcNAc-diphospho-ditrans,octacis-undecaprenol + H+ + UDP  (cytosol)
   Genes: H_akashiwo_Contig1589_1_1

Subsystem: H. pylori 26695 O-antigen biosynthesis